One subsystem of AGORA2 Shewanella halifaxensis HAW EB4, a genome-scale metabolic model of Shewanella halifaxensis HAW EB4, version 2.01: 18 reactions and 29 genes.

1. aldehyde dehydrogenase (aminoacetaldehyde, nad[c]), EC 1.2.1.3
   Aminoacetaldehyde + H2O + NAD+ <=> Glycine + 2 H+ + NADH  (cytosol)
   Genes: Shewanella_halifaxensis_HAW_EB4__.RAST.CDS.3670 or Shewanella_halifaxensis_HAW_EB4__.RAST.CDS.355 or Shewanella_halifaxensis_HAW_EB4__.RAST.CDS.4141 or Shewanella_halifaxensis_HAW_EB4__.RAST.CDS.2236

2. acetaldehyde dehydrogenase (acetylating), EC 1.2.1.10
   Acetaldehyde + CoA + NAD+ <=> Acetyl-CoA + H+ + NADH  (cytosol)
   Genes: Shewanella_halifaxensis_HAW_EB4__.RAST.CDS.2408

3. Acetyl-CoA:carbon-dioxide ligase (ADP-forming), EC 6.4.1.2
   Acetyl-CoA + Carboxybiotin-carboxyl-carrier protein => Holocarboxylase (biotin covalent bound to Lys residue of apoC) + Malonyl-CoA  (cytosol)
   Genes: Shewanella_halifaxensis_HAW_EB4__.RAST.CDS.761 and Shewanella_halifaxensis_HAW_EB4__.RAST.CDS.761

4. Pyruvate-flavodoxin oxidoreductase (EC 1.2.7.-), EC 1.2.7.1
   Acetyl-CoA + CO2 + Reduced ferredoxin <=> CoA + Oxidized ferredoxin + H+ + Pyruvate  (cytosol)
   Genes: Shewanella_halifaxensis_HAW_EB4__.RAST.CDS.688

5. D-Lactate Dehydrogenase, EC 1.1.1.28
   D-lactate + NAD+ <=> H+ + NADH + Pyruvate  (cytosol)
   Genes: Shewanella_halifaxensis_HAW_EB4__.RAST.CDS.858

6. pyruvate formate lyase, EC 2.3.1.54
   CoA + Pyruvate => Acetyl-CoA + Formate  (cytosol)
   Genes: Shewanella_halifaxensis_HAW_EB4__.RAST.CDS.2774 or Shewanella_halifaxensis_HAW_EB4__.RAST.CDS.2775

7. phosphotransacetylase, EC 2.3.1.8
   Acetyl-CoA + phosphate <=> Acetyl phosphate + CoA  (cytosol)
   Genes: Shewanella_halifaxensis_HAW_EB4__.RAST.CDS.2778 or Shewanella_halifaxensis_HAW_EB4__.RAST.CDS.2926

8. acetate kinase, EC 2.7.2.1
   Acetate + ATP <=> Acetyl phosphate + ADP  (cytosol)
   Genes: Shewanella_halifaxensis_HAW_EB4__.RAST.CDS.2777 or Shewanella_halifaxensis_HAW_EB4__.RAST.CDS.2927

9. acylphosphatase (2), EC 3.6.1.7
   Acetyl phosphate + H2O => Acetate + H+ + phosphate  (cytosol)
   Genes: Shewanella_halifaxensis_HAW_EB4__.RAST.CDS.1720

10. 2-Oxogluterate synthase, EC 1.2.4.2, 1.8.1.4, 2.3.1.61
   CO2 + NADH + Succinyl-CoA => 2-Oxoglutarate + CoA + NAD+  (cytosol)
   Genes: Shewanella_halifaxensis_HAW_EB4__.RAST.CDS.2661 or Shewanella_halifaxensis_HAW_EB4__.RAST.CDS.2660

11. alcohol dehydrogenase (glycerol), EC 1.1.1.1
   D-Glyceraldehyde + H+ + NADH <=> Glycerol + NAD+  (cytosol)
   Genes: Shewanella_halifaxensis_HAW_EB4__.RAST.CDS.1280 or Shewanella_halifaxensis_HAW_EB4__.RAST.CDS.2408 or Shewanella_halifaxensis_HAW_EB4__.RAST.CDS.90 or Shewanella_halifaxensis_HAW_EB4__.RAST.CDS.4308 or Shewanella_halifaxensis_HAW_EB4__.RAST.CDS.2009 or Shewanella_halifaxensis_HAW_EB4__.RAST.CDS.2475 or Shewanella_halifaxensis_HAW_EB4__.RAST.CDS.4140

12. alcohol dehydrogenase (butanol), EC 1.1.1.-
   butanol + NAD+ <=> Butanal + H+ + NADH  (cytosol)
   Genes: Shewanella_halifaxensis_HAW_EB4__.RAST.CDS.373 and unknown gene

13. Malic Enzyme (NADP), EC 1.1.1.40
   L-malate + NADP+ => CO2 + NADPH + Pyruvate  (cytosol)
   Genes: Shewanella_halifaxensis_HAW_EB4__.RAST.CDS.4126

14. phosphoenolpyruvate carboxylase, reversible, EC 4.1.1.31
   H+ + Oxaloacetate + phosphate <=> CO2 + H2O + Phosphoenolpyruvate  (cytosol)
   Genes: Shewanella_halifaxensis_HAW_EB4__.RAST.CDS.4373

15. D-Lactate dehydrogenase irreversible, EC 1.1.2.4, 1.1.2.5
   2 Ferricytochrome c + D-lactate => 2 Ferrocytochrome C + 2 H+ + Pyruvate  (cytosol)
   Genes: Shewanella_halifaxensis_HAW_EB4__.RAST.CDS.858

16. Hydroxyacylglutathione Hydrolase, EC 3.1.2.6
   H2O + (R)-S-lactoylglutathionate(1-) => Reduced glutathione + H+ + D-lactate  (cytosol)
   Genes: Shewanella_halifaxensis_HAW_EB4__.RAST.CDS.1992

17. Lactoylglutathione Lyase, EC 4.4.1.5
   Reduced glutathione + methylglyoxal => (R)-S-lactoylglutathionate(1-)  (cytosol)
   Genes: Shewanella_halifaxensis_HAW_EB4__.RAST.CDS.2051 or Shewanella_halifaxensis_HAW_EB4__.RAST.CDS.3054

18. D-lactate dehydrogenase, EC 1.1.2.4
   D-lactate + Ubiquinone-8 => Pyruvate + Ubiquinol-8  (cytosol)
   Genes: Shewanella_halifaxensis_HAW_EB4__.RAST.CDS.858

Genes: Shewanella_halifaxensis_HAW_EB4__.RAST.CDS.3670, Shewanella_halifaxensis_HAW_EB4__.RAST.CDS.355, Shewanella_halifaxensis_HAW_EB4__.RAST.CDS.4141, Shewanella_halifaxensis_HAW_EB4__.RAST.CDS.2236, Shewanella_halifaxensis_HAW_EB4__.RAST.CDS.2408, Shewanella_halifaxensis_HAW_EB4__.RAST.CDS.761, Shewanella_halifaxensis_HAW_EB4__.RAST.CDS.2777, Shewanella_halifaxensis_HAW_EB4__.RAST.CDS.2927, Shewanella_halifaxensis_HAW_EB4__.RAST.CDS.1720, Shewanella_halifaxensis_HAW_EB4__.RAST.CDS.2661, Shewanella_halifaxensis_HAW_EB4__.RAST.CDS.2660, Shewanella_halifaxensis_HAW_EB4__.RAST.CDS.1280, Shewanella_halifaxensis_HAW_EB4__.RAST.CDS.90, Shewanella_halifaxensis_HAW_EB4__.RAST.CDS.4308, Shewanella_halifaxensis_HAW_EB4__.RAST.CDS.2009, Shewanella_halifaxensis_HAW_EB4__.RAST.CDS.2475, Shewanella_halifaxensis_HAW_EB4__.RAST.CDS.4140, Shewanella_halifaxensis_HAW_EB4__.RAST.CDS.373, Shewanella_halifaxensis_HAW_EB4__.RAST.CDS.858, Shewanella_halifaxensis_HAW_EB4__.RAST.CDS.1992, Shewanella_halifaxensis_HAW_EB4__.RAST.CDS.2051, Shewanella_halifaxensis_HAW_EB4__.RAST.CDS.3054, Shewanella_halifaxensis_HAW_EB4__.RAST.CDS.4126, Shewanella_halifaxensis_HAW_EB4__.RAST.CDS.2774, Shewanella_halifaxensis_HAW_EB4__.RAST.CDS.2775, Shewanella_halifaxensis_HAW_EB4__.RAST.CDS.688, Shewanella_halifaxensis_HAW_EB4__.RAST.CDS.4373, Shewanella_halifaxensis_HAW_EB4__.RAST.CDS.2778, Shewanella_halifaxensis_HAW_EB4__.RAST.CDS.2926

Subsystem: Pyruvate metabolism